NPM3: predicted functional interactions
Reactome functional interaction network. Organism: Homo sapiens.

- NPM3 has a predicted functional interaction (classifier score) with BRIX1 (0.90), CCDC59 (0.90), DDX21 (0.91), DDX51 (0.91), DDX56 (0.93), EBNA1BP2 (0.93), LAS1L (0.94), MPHOSPH10 (0.90), NOP10 (0.92), NPM1 (0.94), NPM2 (0.95), NSA2 (0.94), RRP1B (0.88), TTF1 (0.89), USP36 (0.89).